# Cyanoamino acid metabolism - Limibacterium fermenti
KEGG pathway lfg00460
Organism: Limibacterium fermenti (Prokaryotes > Bacteria > Bacteroidota > Limibacterium)
Genes are placed on KEGG's reference pathway by orthology. The organism may not use every step.
Only part of this genome's gene assignments is listed here.
Class: Metabolism > Metabolism of other amino acids

## Reactions
* L-Aspartate => L-Asparagine. ATP + L-Aspartate + Ammonia <=> AMP + Diphosphate + L-Asparagine (R00483, EC 6.3.1.1). Catalysed by aspartate--ammonia ligase: asnA (ABNK31_08720).
* Dhurrin => (S)-4-Hydroxymandelonitrile. Dhurrin + H2O <=> (S)-4-Hydroxymandelonitrile + beta-D-Glucose (R10035, EC 3.2.1.21). Catalysed by beta-glucosidase: ABNK31_12900.
* Glycine <=> L-Serine. 5,10-Methylenetetrahydrofolate + Glycine + H2O <=> Tetrahydrofolate + L-Serine (R00945, EC 2.1.2.1). Catalysed by glycine hydroxymethyltransferase: glyA (ABNK31_03185).
* Prunasin => Mandelonitrile. Prunasin + H2O <=> Mandelonitrile + D-Glucose (R02558, EC 3.2.1.21). Catalysed by beta-glucosidase: ABNK31_12900.
* Amygdalin => Prunasin. Prunasin + D-Glucose <=> Amygdalin + H2O (R02985, EC 3.2.1.21). Catalysed by beta-glucosidase: ABNK31_12900.
* Lotaustralin => (2R)-2-Hydroxy-2-methylbutanenitrile. Lotaustralin + H2O <=> (2R)-2-Hydroxy-2-methylbutanenitrile + beta-D-Glucose (R10039, EC 3.2.1.21). Catalysed by beta-glucosidase: ABNK31_12900.
* Linamarin => Acetone cyanohydrin. Linamarin + H2O <=> Acetone cyanohydrin + beta-D-Glucose (R10040, EC 3.2.1.21). Catalysed by beta-glucosidase: ABNK31_12900.
